Type IVB secretion/DNA transfer system in Stenotrophomonas maltophilia K279a

Genome GCF_000072485.1 (Gammaproteobacteria); 1 of 7 orthologous groups present.

- DotG, Type IVB secretion/DNA transfer system protein DotG/IcmE, contains pentapeptide repeats (COG1357): SMLT_RS05185 (WP_044569588.1, 215 aa)
Not found in this genome: DotC (COG6034), DotD (COG6035), DotE (COG6036), DotF (COG6037), DotH (COG6038), DotN (COG6039)
